One subsystem of EMBL GEMs Shewanella japonica KCTC 22435, a genome-scale metabolic model of Shewanella japonica KCTC 22435: 13 reactions and 14 genes.
The model file names no subsystems; reactions are grouped by the subsystem or pathway that their identifiers have in BiGG, VMH, KEGG or MetaCyc, so a group may be only a fragment of its pathway.

1. 4-(2-Aminoethyl)-1,2-benzenediol:oxygen oxidoreductase(deaminating)(flavin-containing), EC 1.4.99.4
   Dopamine + H2O + O2 → 3,4-Dihydroxyphenylacetaldehyde + Hydrogen peroxide + Ammonium  (periplasm)

2. Allantoinase, EC 3.5.2.5
   Allantoin + H2O → Allantoate + H+  (cytosol)
   Genes: WP_080915022.1

3. Cyanate aminohydrolase, EC 4.2.1.104
   Cyanate + 3 H+ + Bicarbonate → 2 CO2 + Ammonium  (cytosol)
   Genes: WP_080914537.1

4. Nitrous oxide reductase (nadh), EC 1.7.99.6
   H+ + Nitrous oxide + NADH → H2O + NAD+ + Nitrogen  (cytosol)
   Genes: WP_080914823.1

5. Nitrate reductase (Ubiquinol-8)
   Ubiquinol-8 [cytosol] + Nitrate [periplasm] → Ubiquinone-8 [cytosol] + H2O [periplasm] + Nitrite [periplasm]
   Genes: WP_055023840.1 and WP_055023841.1 and WP_055023932.1

6. Nitrite Reductase (Ubiquinole-8, periplasm)
   3 Ubiquinol-8 [cytosol] + 2 H+ [periplasm] + Nitrite [periplasm] → 3 Ubiquinone-8 [cytosol] + 2 H2O [periplasm] + Ammonium [periplasm]
   Genes: WP_055024122.1 and WP_055025119.1 and WP_080917251.1 and WP_080917252.1

7. Nitrite Reductase (Menaquinole-8, periplasm)
   3 Menaquinol 8 [cytosol] + 2 H+ [periplasm] + Nitrite [periplasm] → 3 Menaquinone 8 [cytosol] + 2 H2O [periplasm] + Ammonium [periplasm]
   Genes: WP_055024122.1 and WP_055025119.1 and WP_080917251.1 and WP_080917252.1

8. Nitrate reductase (Menaquinol-8) (periplasm), EC 1.7.99.4
   Menaquinol 8 [cytosol] + Nitrate [periplasm] → Menaquinone 8 [cytosol] + H2O [periplasm] + Nitrite [periplasm]
   Genes: (WP_055022650.1 and WP_055023840.1 and WP_055023841.1) or (WP_055023840.1 and WP_055023841.1 and WP_055023932.1)

9. Nitric oxide dioxygenase, EC 1.14.12.17
   NADH + 2 Nitric oxide + 2 O2 → H+ + NAD+ + 2 Nitrate  (cytosol)
   Genes: WP_055025961.1

10. Ferredoxin-nitrate reductase, EC 1.7.7.2
   2 H+ + Nitrate + 2 Reduced ferredoxin → H2O + Nitrite + 2 Oxidized ferredoxin  (cytosol)
   Genes: WP_080915496.1

11. Nitrate reductase (Cytochrome c) periplasmic
   4 H+ [cytosol] + Nitrate [cytosol] + 2 Ferrocytochrome C [cytosol] → H2O [cytosol] + Nitrite [cytosol] + 2 H+ [periplasm] + 2 Ferricytochrome c [cytosol]

12. Nitric oxide dioxygenase, EC 1.14.12.17
   NADPH + 2 Nitric oxide + 2 O2 → H+ + NADP+ + 2 Nitrate  (cytosol)
   Genes: WP_055025961.1

13. Ureidoglycolate hydrolase, EC 3.5.3.19
   2 H+ + H2O + (-)-Ureidoglycolate → CO2 + Glyoxylate + 2 Ammonium  (cytosol)
   Genes: WP_080917002.1

Genes: WP_080915022.1, WP_080914537.1, WP_080914823.1, WP_080915496.1, WP_055023840.1, WP_055023841.1, WP_055023932.1, WP_055022650.1, WP_055025961.1, WP_055024122.1, WP_055025119.1, WP_080917251.1, WP_080917252.1, WP_080917002.1

Subsystem: Nitrogen metabolism